Pyridoxal 5'-phosphate biosynthesis in Saccharomonospora amisosensis

Class: Cofactor biosynthesis. Proteins placed by automatic annotation (unreviewed entries).

Member: pyridoxal 5'-phosphate synthase (glutamine hydrolyzing) (EC 4.3.3.6). Genes: pdxS (FHU38_001968, A0A7X5UQ10)
  aldehydo-D-ribose 5-phosphate + D-glyceraldehyde 3-phosphate + L-glutamine = pyridoxal 5'-phosphate + L-glutamate + phosphate + 3 H2O + H(+) [RHEA:31507]
Member: pyridoxal 5'-phosphate synthase (glutamine hydrolyzing) (EC 4.3.3.6); glutaminase (EC 3.5.1.2). Genes: pdxT (FHU38_001972, A0A7X5UP46)
  aldehydo-D-ribose 5-phosphate + D-glyceraldehyde 3-phosphate + L-glutamine = pyridoxal 5'-phosphate + L-glutamate + phosphate + 3 H2O + H(+) [RHEA:31507]
  L-glutamine + H2O = L-glutamate + NH4(+) [RHEA:15889]
